ATP-dependent chromatin remodeling - Arvicola amphibius (Eurasian water vole)
KEGG pathway aamp03082
Organism: Arvicola amphibius (Eurasian water vole) (Eukaryotes > Animals > Mammals > Rodents)
Derived from the reference map by orthology, which does not show that the pathway is active here.
Class: Genetic Information Processing > Chromosome

## Genes
  Pole3 (119816229): DNA polymerase epsilon subunit 3 [K02326; EC 2.7.7.7]
  Ruvbl1 (119808330): LOW QUALITY PROTEIN: ruvB-like 1 [K04499; EC 5.6.2.4]
  Uchl5 (119827829): ubiquitin carboxyl-terminal hydrolase isozyme L5 isoform X1 [K05610; EC 3.4.19.12]
  Actg1 (119811081): actin, cytoplasmic 2 [K05692]
  Actb (119825660): actin, cytoplasmic 1 [K05692]
  Hdac1 (119816884): histone deacetylase 1 [K06067; EC 3.5.1.98]
  119820706: histone deacetylase 1-like [K06067; EC 3.5.1.98]
  119820755: histone deacetylase 1-like [K06067; EC 3.5.1.98]
  Hdac2 (119820797): histone deacetylase 2 [K06067; EC 3.5.1.98]
  Trrap (119824585): transformation\/transcription domain-associated protein isoform X1 [K08874]
  Yy2 (119804852): transcription factor YY2 [K09201]
  Yy1 (119818504): transcriptional repressor protein YY1 [K09201]
  Rbbp4 (119816889): histone-binding protein RBBP4 [K10752]
  119819492: LOW QUALITY PROTEIN: histone-binding protein RBBP4-like [K10752]
  119800789: histone H2A type 2-A [K11251]
  119800816: histone H2A type 2-B [K11251]
  119800848: histone H2A type 2-C [K11251]
  119800988: histone H2A.Z [K11251]
  119801074: histone H2A type 2-A [K11251]
  119804180: histone H2A-Bbd type 1-like [K11251]
  119804369: histone H2A-Bbd type 2\/3-like [K11251]
  119804526: histone H2A-Bbd type 2\/3-like [K11251]
  119804883: histone H2A-Bbd type 1-like [K11251]
  119806873: histone H2A.J [K11251]
  119807187: histone H2A-Bbd type 1-like [K11251]
  119807690: histone H2A.Z-like [K11251]
  119808720: histone H2A.Z-like [K11251]
  119808728: histone H2AX [K11251]
  119809668: histone H2A.Z [K11251]
  119812666: histone H2A type 3 [K11251]
  119815264: histone H2A.V-like [K11251]
  119816114: core histone macro-H2A.1 isoform X1 [K11251]
  119816495: histone H2A type 1-H-like [K11251]
  119816544: histone H2A type 1-E-like [K11251]
  119816545: histone H2A type 1-B [K11251]
  119816547: histone H2A type 1-E [K11251]
  119816548: histone H2A type 1-E [K11251]
  119816549: histone H2A type 1-E [K11251]
  119816693: histone H2A type 4 [K11251]
  119817354: histone H2A type 1-E-like [K11251]
  119817355: histone H2A type 1-E-like [K11251]
  119817356: histone H2A type 1-E [K11251]
  119817357: histone H2A type 1-E [K11251]
  119817358: histone H2A type 1-H-like [K11251]
  119817359: histone H2A type 1-H-like [K11251]
  119823203: core histone macro-H2A.2 [K11251]
  119823277: histone H2A.V isoform X1 [K11251]
  119823392: histone H2A.Z-like isoform X1 [K11251]
  121677078: histone H2A.V-like [K11251]
  121677242: histone H2A type 1-E-like [K11251]
  121677333: histone H2A type 1-C-like [K11251]
  Kat5 (119826841): histone acetyltransferase KAT5 isoform X1 [K11304; EC 2.3.1.48]
  Ing3 (119806781): inhibitor of growth protein 3 [K11319]
  Ep400 (119825121): E1A-binding protein p400 isoform X1 [K11320; EC 5.6.2.-]
  119814369: bromodomain-containing protein 8 isoform X1 [K11321]
  119814370: bromodomain-containing protein 8-like [K11321]
  Epc1 (119816430): enhancer of polycomb homolog 1 isoform X1 [K11322]
  Epc2 (119819111): enhancer of polycomb homolog 2 isoform X1 [K11322]
  Dmap1 (119816213): DNA methyltransferase 1-associated protein 1 [K11324]
  Ruvbl2 (119802614): ruvB-like 2 [K11338; EC 5.6.2.3]
  119803985: LOW QUALITY PROTEIN: mortality factor 4-like protein 1 [K11339]
  119807549: mortality factor 4-like protein 1 [K11339]
  Morf4l1 (119809442): mortality factor 4-like protein 1 [K11339]
  Actl6a (119825938): actin-like protein 6A isoform X1 [K11340]
  Yeats4 (119803364): YEATS domain-containing protein 4 [K11341]
  Morf4l2 (119805545): mortality factor 4-like protein 2 [K11342]
  119814735: mortality factor 4-like protein 2 [K11342]
  119814736: mortality factor 4-like protein 2 [K11342]
  Mrgbp (119814640): MRG\/MORF4L-binding protein isoform X1 [K11343]
  Meaf6 (119816578): chromatin modification-related protein MEAF6 isoform X1 [K11344]
  Mbd2 (119814715): methyl-CpG-binding domain protein 2 isoform X1 [K11590]
  Mbd3 (119814037): methyl-CpG-binding domain protein 3 isoform X1 [K11591]
  Chd3 (119811374): chromodomain-helicase-DNA-binding protein 3 [K11642; EC 5.6.2.-]
  Chd4 (119806335): chromodomain-helicase-DNA-binding protein 4 isoform X1 [K11643; EC 5.6.2.-]
  Smarca4 (119808863): transcription activator BRG1 isoform X1 [K11647; EC 5.6.2.-]
  Smarca2 (119820148): LOW QUALITY PROTEIN: probable global transcription activator SNF2L2 [K11647; EC 5.6.2.-]
  Smarcb1 (119823183): SWI/SNF-related matrix-associated actin-dependent regulator of chromatin subfamily B member 1 isoform X1 [K11648]
  Smarcc2 (119803332): SWI/SNF complex subunit SMARCC2 isoform X1 [K11649]
  Smarcc1 (119810037): SWI/SNF complex subunit SMARCC1 isoform X1 [K11649]
  Smarcd3 (119807023): LOW QUALITY PROTEIN: SWI/SNF-related matrix-associated actin-dependent regulator of chromatin subfamily D member 3 [K11650]
  Smarcd2 (119811763): SWI/SNF-related matrix-associated actin-dependent regulator of chromatin subfamily D member 2 [K11650]
  Smarcd1 (119823459): SWI/SNF-related matrix-associated actin-dependent regulator of chromatin subfamily D member 1 [K11650]
  Smarce1 (119812204): SWI/SNF-related matrix-associated actin-dependent regulator of chromatin subfamily E member 1 [K11651]
  Actl6b (119825214): actin-like protein 6B [K11652]
  Arid1a (119816402): AT-rich interactive domain-containing protein 1A isoform X1 [K11653]
  Arid1b (119820440): AT-rich interactive domain-containing protein 1B isoform X1 [K11653]
  Smarca5 (119802160): SWI\/SNF-related matrix-associated actin-dependent regulator of chromatin subfamily A member 5 [K11654; EC 5.6.2.-]
  Baz1a (119819924): LOW QUALITY PROTEIN: bromodomain adjacent to zinc finger domain protein 1A [K11655]
  Chrac1 (119822866): chromatin accessibility complex protein 1 [K11656]
  Rsf1 (119802579): remodeling and spacing factor 1 [K11657]
  Baz1b (119824750): tyrosine-protein kinase BAZ1B [K11658]
  Rbbp7 (119804761): histone-binding protein RBBP7 [K11659]
  Mta3 (119806757): metastasis-associated protein MTA3 isoform X1 [K11660]
  Mta2 (119808699): metastasis-associated protein MTA2 isoform X1 [K11660]
  Mta1 (119819961): metastasis-associated protein MTA1 isoform X1 [K11660]
  Srcap (119806769): helicase SRCAP isoform X1 [K11661; EC 5.6.2.-]
  Actr6 (119803466): actin-related protein 6 isoform X1 [K11662]
  Znhit1 (119824994): zinc finger HIT domain-containing protein 1 isoform X1 [K11663]
  Vps72 (119801373): vacuolar protein sorting-associated protein 72 homolog [K11664]
  119809274: LOW QUALITY PROTEIN: vacuolar protein sorting-associated protein 72 homolog [K11664]
  Ino80 (119814685): chromatin-remodeling ATPase INO80 [K11665; EC 5.6.2.-]
  Ino80b (119806833): INO80 complex subunit B isoform X1 [K11666]
  Ino80c (119815499): INO80 complex subunit C [K11667]
  Ino80d (119820439): INO80 complex subunit D isoform X1 [K11668]
  Ino80e (119813403): INO80 complex subunit E isoform X1 [K11669]
  Tfpt (119821543): TCF3 fusion partner isoform X1 [K11670]
  Nfrkb (119809100): nuclear factor related to kappa-B-binding protein isoform X1 [K11671]
  Actr5 (119815663): actin-related protein 5 [K11672]
  Actr8 (119827827): actin-related protein 8 isoform X1 [K11673]
  Mcrs1 (119822697): LOW QUALITY PROTEIN: microspherule protein 1 [K11674]
  Brd7 (119801695): bromodomain-containing protein 7 isoform X1 [K11723]
  Smarca1 (119804846): probable global transcription activator SNF2L1 isoform X1 [K11727; EC 5.6.2.-]
  Bptf (119812785): nucleosome-remodeling factor subunit BPTF isoform X1 [K11728]
  Pbrm1 (119827333): protein polybromo-1 isoform X1 [K11757]
  Arid2 (119822202): AT-rich interactive domain-containing protein 2 isoform X1 [K11765]
  Dpf2 (119824761): zinc finger protein ubi-d4 [K13196]
  Baz2a (119803530): bromodomain adjacent to zinc finger domain protein 2A isoform X1 [K15224]
  Ss18 (119814485): protein SSXT isoform X1 [K15623]
  Ss18l1 (119814581): calcium-responsive transactivator [K15623]
  Brd9 (119809927): bromodomain-containing protein 9 isoform X1 [K22184]
  Phf10 (119820293): PHD finger protein 10 isoform X1 [K22197]
  Dpf3 (119818696): zinc finger protein DPF3 isoform X1 [K22198]
  Dpf1 (119820976): zinc finger protein neuro-d4 isoform X1 [K22198]
  Gatad2b (119800974): transcriptional repressor p66-beta isoform X1 [K23194]
  Gatad2a (119811805): transcriptional repressor p66-alpha [K23194]
  Phf6 (119805384): PHD finger protein 6 [K23310]
  Bacc1 (119812094): chromatin complexes subunit BAP18 isoform X1 [K23406]
  Bcl7c (119803739): B-cell CLL\/lymphoma 7 protein family member C isoform X1 [K25605]
  Bcl7a (119825189): B-cell CLL\/lymphoma 7 protein family member A [K25605]
  Bcl7b (119825415): B-cell CLL\/lymphoma 7 protein family member B [K25605]
  Bicra (119820489): BRD4-interacting chromatin-remodeling complex-associated protein isoform X1 [K25612]
  Bicral (119823996): BRD4-interacting chromatin-remodeling complex-associated protein-like [K25613]
  119807744: cat eye syndrome critical region protein 2 homolog isoform X1 [K25830]
  Baz2b (119818675): bromodomain adjacent to zinc finger domain protein 2B isoform X1 [K26167]
  Cdk2ap1 (119825736): cyclin-dependent kinase 2-associated protein 1 [K26454]
  Cdk2ap2 (119820318): cyclin-dependent kinase 2-associated protein 2 [K26455]
